Tricin biosynthesis

Organism: Quercus suber
Source: Plant Reactome R-QSU-9609573; GO: flavonoid biosynthetic process (GO:0009813)

Inferred computationally, by protein orthology, from the curated rice pathway; names of forms and residue numbers follow that pathway's proteins.

Parent pathway: Secondary metabolism

Steps (the source gives no order):

(1) Conversion of apigenein to luteolin
NADPH + apigenin + O2 => H2O + luteolin + NADP+
Location: cytosol

(2) Conversion of chrysoeriol to selgin
Chrysoeriol + O2 + NADPH => H2O + Selgin + NADP+
Location: cytosol
Catalysed by: gene-CFP56_37808 [endoplasmic reticulum membrane], flavonoid 3'-monooxygenase activity (EC 1.14.14.82)
Where:
  Chrysoeriol = 4',5,7-trihydroxy-3'-methoxyflavone
  Selgin = 3'-O-methyltricetin

Members (1): gene-CFP56_37808